A KEGG organism pathway
Organism: Culex pipiens pallens (northern house mosquito) (Eukaryotes > Animals > Insects > Diptera)
Derived from the reference map by orthology, which does not show that the pathway is active here.

[Reaction sequence 1 (genes listed for only part of it)]
1. L-Tryptophan => 5-Hydroxy-L-tryptophan. Tetrahydrobiopterin + L-Tryptophan + Oxygen <=> 5-Hydroxy-L-tryptophan + Dihydrobiopterin + H2O (R01814, EC 1.14.16.4). Catalysed by tryptophan 5-monooxygenase: Trhn (120412891).
2. 5-Hydroxy-L-tryptophan => Serotonin. 5-Hydroxy-L-tryptophan <=> Serotonin + CO2 (R02701, EC 4.1.1.28). Catalysed by aromatic-L-amino-acid/L-tryptophan decarboxylase: 120415536.
3. Serotonin => N-Acetylserotonin. Acetyl-CoA + Serotonin <=> CoA + N-Acetylserotonin (R02911, EC 2.3.1.87). Catalysed by arylalkylamine N-acetyltransferase: speck (120425442).
4. N-Acetylserotonin => Melatonin. Reaction R03130. No gene is listed for this step.

[Further reactions]
L-Tryptophan => L-Formylkynurenine. L-Tryptophan + Oxygen <=> L-Formylkynurenine (R00678, EC 1.13.11.11). Catalysed by tryptophan 2,3-dioxygenase: vermilion (120418244).
L-Formylkynurenine => L-Kynurenine. L-Formylkynurenine + H2O <=> Formate + L-Kynurenine (R01959, EC 3.5.1.9). Catalysed by arylformamidase: 120423390.
L-Kynurenine => 3-Hydroxy-L-kynurenine. L-Kynurenine + Oxygen + NADPH + H+ <=> 3-Hydroxy-L-kynurenine + NADP+ + H2O (R01960, EC 1.14.13.9). Catalysed by kynurenine 3-monooxygenase: cn (120412382).
L-Tryptophan => Tryptamine. L-Tryptophan <=> Tryptamine + CO2 (R00685, EC 4.1.1.105, 4.1.1.28). Catalysed by aromatic-L-amino-acid/L-tryptophan decarboxylase: 120415536.
3-Hydroxyanthranilate => Cinnavalininate. 2 3-Hydroxyanthranilate + 4 Oxygen <=> Cinnavalininate + 2 Superoxide + 2 Hydrogen peroxide + 2 H+ (R02670, EC 1.11.1.6). Catalysed by catalase: 120426138.
Indole-3-acetaldehyde => Indole-3-acetate. Indole-3-acetaldehyde + NAD+ + H2O <=> Indole-3-acetate + NADH + H+ (R02678, EC 1.2.1.3). Catalysed by aldehyde dehydrogenase (NAD+): Aldh-III (120417456), 120418640, 120427860, Aldh (120430572); aldehyde dehydrogenase family 7 member A1: Aldh7A1 (120429236).
Formylanthranilate => Anthranilate. Formylanthranilate + H2O <=> Formate + Anthranilate (R00988, EC 3.5.1.9). Catalysed by arylformamidase: 120423390.
L-Kynurenine => 4-(2-Aminophenyl)-2,4-dioxobutanoate. L-Kynurenine + 2-Oxoglutarate <=> 4-(2-Aminophenyl)-2,4-dioxobutanoate + L-Glutamate (R01956, EC 2.6.1.7). Catalysed by kynurenine---oxoglutarate transaminase / cysteine-S-conjugate beta-lyase / glutamine---phenylpyruvate transaminase: 120429727, 120423163.
3-Hydroxy-L-kynurenine => 4-(2-Amino-3-hydroxyphenyl)-2,4-dioxobutanoate. 3-Hydroxy-L-kynurenine + 2-Oxoglutarate <=> 4-(2-Amino-3-hydroxyphenyl)-2,4-dioxobutanoate + L-Glutamate (R04171, EC 2.6.1.7). Catalysed by kynurenine---oxoglutarate transaminase / cysteine-S-conjugate beta-lyase / glutamine---phenylpyruvate transaminase: 120429727, 120423163.
3-Hydroxykynurenamine => 4,8-Dihydroxyquinoline. 3-Hydroxykynurenamine + Oxygen <=> 4,8-Dihydroxyquinoline + Ammonia + Hydrogen peroxide (R04907, EC 1.4.3.4). Catalysed by monoamine oxidase: shps (120425840).
2-Oxoadipate => Glutaryl-CoA. 2-Oxoadipate + CoA + NAD+ <=> Glutaryl-CoA + CO2 + NADH + H+ (R01933, EC 1.2.1.-). Catalysed by dihydrolipoyl dehydrogenase: 120416989; 2-oxoglutarate dehydrogenase E2 component (dihydrolipoamide succinyltransferase): 120425504; 2-oxoadipate dehydrogenase E1 component: 120417032.
Glutaryl-CoA => Crotonoyl-CoA. Glutaryl-CoA + Electron-transferring flavoprotein <=> Crotonoyl-CoA + Reduced electron-transferring flavoprotein + CO2 (R02488, EC 1.3.8.6). Catalysed by glutaryl-CoA dehydrogenase: 120420510.
Crotonoyl-CoA => (S)-3-Hydroxybutanoyl-CoA. (S)-3-Hydroxybutanoyl-CoA <=> Crotonoyl-CoA + H2O (R03026, EC 4.2.1.17). Catalysed by enoyl-CoA hydratase: Echs1 (128093113); enoyl-CoA hydratase / long-chain 3-hydroxyacyl-CoA dehydrogenase: Mtpalpha (120413536).
(S)-3-Hydroxybutanoyl-CoA => Acetoacetyl-CoA. (S)-3-Hydroxybutanoyl-CoA + NAD+ <=> Acetoacetyl-CoA + NADH + H+ (R01975, EC 1.1.1.35). Catalysed by 3-hydroxyacyl-CoA dehydrogenase: 120416727, 120416728, 128092763, 128092896.
Acetoacetyl-CoA => Acetyl-CoA. 2 Acetyl-CoA <=> CoA + Acetoacetyl-CoA (R00238, EC 2.3.1.9). Catalysed by acetyl-CoA C-acetyltransferase: Acat1 (120421686), Acat2 (120413065).
5-Hydroxy-N-formylkynurenine => 5-Hydroxykynurenine. 5-Hydroxy-N-formylkynurenine + H2O <=> 5-Hydroxykynurenine + Formate (R04911, EC 3.5.1.9). Catalysed by arylformamidase: 120423390.
5-Hydroxykynurenine => 5-Hydroxykynurenamine. 5-Hydroxykynurenamine + CO2 <=> 5-Hydroxykynurenine (R04909, EC 4.1.1.28). Catalysed by aromatic-L-amino-acid/L-tryptophan decarboxylase: 120415536.
5-Hydroxykynurenamine => 4,6-Dihydroxyquinoline. 5-Hydroxykynurenamine + H2O + Oxygen <=> 4,6-Dihydroxyquinoline + Ammonia + Hydrogen peroxide + H2O (R04908, EC 1.4.3.4). Catalysed by monoamine oxidase: shps.
Serotonin => 5-Hydroxyindoleacetaldehyde. Serotonin + H2O + Oxygen <=> 5-Hydroxyindoleacetaldehyde + Ammonia + Hydrogen peroxide (R02908, EC 1.4.3.4). Catalysed by monoamine oxidase: shps.
5-Hydroxyindoleacetaldehyde => 5-Hydroxyindoleacetate. 5-Hydroxyindoleacetaldehyde + NAD+ + H2O <=> 5-Hydroxyindoleacetate + H+ + NADH (R04903, EC 1.2.1.3). Catalysed by aldehyde dehydrogenase (NAD+): Aldh-III, 120418640, 120427860, Aldh; aldehyde dehydrogenase family 7 member A1: Aldh7A1.
Tryptamine => Indole-3-acetaldehyde. Tryptamine + H2O + Oxygen <=> Indole-3-acetaldehyde + Ammonia + Hydrogen peroxide (R02173, EC 1.4.3.4). Catalysed by monoamine oxidase: shps.

The pathway described above: Tryptophan metabolism - Culex pipiens pallens (northern house mosquito)
KEGG pathway cpii00380
Class: Metabolism > Amino acid metabolism
